L-isoleucine biosynthesis in Paracoccus sanguinis

Class: Amino-acid biosynthesis. Proteins placed by automatic annotation (unreviewed entries).

Sub-pathway: 2-oxobutanoate from L-threonine
Step 1 of 1: threonine ammonia-lyase (EC 4.3.1.19). Genes: ilvA (SAMN05444276_102666, A0A1H2XXT2)
  L-threonine = 2-oxobutanoate + NH4(+) [RHEA:22108]

Sub-pathway: 2-oxobutanoate from pyruvate
Step 1 of 3: (R)-citramalate synthase (EC 2.3.3.21). Genes: SAMN05444276_10328 (A0A1H2ZCW1)
  pyruvate + acetyl-CoA + H2O = (3R)-citramalate + CoA + H(+) [RHEA:19045]

Sub-pathway: L-isoleucine from 2-oxobutanoate
Step 1 of 4: acetolactate synthase (EC 2.2.1.6). Genes: SAMN05444276_101403 (A0A099FZW2), SAMN05444276_101404 (A0A099G464)
  2 pyruvate + H(+) = (2S)-2-acetolactate + CO2 [RHEA:25249]
Step 2 of 4: ketol-acid reductoisomerase (NADP(+)) (EC 1.1.1.86); ketol-acid reductoisomerase [NAD(P)(+)] (EC 1.1.1.383). Genes: ilvC (SAMN05444276_101503, A0A099G811)
  (2R)-2,3-dihydroxy-3-methylbutanoate + NADP(+) = (2S)-2-acetolactate + NADPH + H(+) [RHEA:22068]
  (2R,3R)-2,3-dihydroxy-3-methylpentanoate + NADP(+) = (S)-2-ethyl-2-hydroxy-3-oxobutanoate + NADPH + H(+) [RHEA:13493]
Step 3 of 4: dihydroxy-acid dehydratase (EC 4.2.1.9). Genes: ilvD (SAMN05444276_101826, A0A1H2T324)
  (2R)-2,3-dihydroxy-3-methylbutanoate = 3-methyl-2-oxobutanoate + H2O [RHEA:24809]
  (2R,3R)-2,3-dihydroxy-3-methylpentanoate = (S)-3-methyl-2-oxopentanoate + H2O [RHEA:27694]
Step 4 of 4: branched-chain-amino-acid transaminase (EC 2.6.1.42). Genes: ilvE (SAMN05444276_102675, A0A1H2XYT1)
  L-leucine + 2-oxoglutarate = 4-methyl-2-oxopentanoate + L-glutamate [RHEA:18321]
  L-valine + 2-oxoglutarate = 3-methyl-2-oxobutanoate + L-glutamate [RHEA:24813]
  L-isoleucine + 2-oxoglutarate = (S)-3-methyl-2-oxopentanoate + L-glutamate [RHEA:24801]
